Cofactor and Prosthetic Group Biosynthesis in Thiorhodococcus drewsii AZ1
Subsystem of EMBL GEMs Thiorhodococcus drewsii AZ1, a genome-scale metabolic model of Thiorhodococcus drewsii AZ1. It holds 144 reactions and 136 genes.
The model file names no subsystems; reactions are grouped by the subsystem or pathway that their identifiers have in BiGG, VMH, KEGG or MetaCyc, so a group may be only a fragment of its pathway.

- Chorismate + L-Glutamine -> 4-amino-4-deoxychorismate + L-Glutamate in the cytosol. 4-amino-4-deoxychorismate synthase (EC 2.6.1.85), encoded by WP_007039289.1 and WP_007039383.1.
- 4-amino-4-deoxychorismate -> 4-Aminobenzoate + H+ + Pyruvate in the cytosol. 4-aminobenzoate synthase (EC 4.1.3.38), encoded by WP_007039109.1 or WP_007039110.1.
- 4-Aminobenzoate + 6-hydroxymethyl-dihydropterin pyrophosphate -> Dihydropteroate + Diphosphate in the cytosol. Dihydropteroate synthase (EC 2.5.1.15), encoded by WP_007040567.1.
- ATP + Dihydropteroate + L-Glutamate -> ADP + 7,8-Dihydrofolate + H+ + Phosphate in the cytosol. Dihydrofolate synthase (EC 6.3.2.17), encoded by WP_007040567.1 or WP_007042531.1.
- 7,8-Dihydrofolate + H+ + NADPH <-> NADP+ + 5,6,7,8-Tetrahydrofolate in the cytosol. Dihydrofolate reductase (EC 1.5.1.3), encoded by WP_007039787.1.
- Glyceraldehyde 3-phosphate + H+ + Pyruvate -> CO2 + 1-deoxy-D-xylulose 5-phosphate in the cytosol. 1-deoxy-D-xylulose 5-phosphate synthase (EC 2.2.1.7), encoded by WP_007038731.1.
- 1-deoxy-D-xylulose 5-phosphate + H+ + NADPH -> 2-C-methyl-D-erythritol 4-phosphate + NADP+ in the cytosol. 1-deoxy-D-xylulose reductoisomerase (EC 1.1.1.267), encoded by WP_007042247.1.
- 2-C-methyl-D-erythritol 4-phosphate + CTP + H+ -> 4-(cytidine 5'-diphospho)-2-C-methyl-D-erythritol + Diphosphate in the cytosol. 2-C-methyl-D-erythritol 4-phosphate cytidylyltransferase (EC 2.7.7.60), encoded by WP_007042051.1.
- 4-(cytidine 5'-diphospho)-2-C-methyl-D-erythritol + ATP -> 2-phospho-4-(cytidine 5'-diphospho)-2-C-methyl-D-erythritol + ADP + H+ in the cytosol. 4-(cytidine 5'-diphospho)-2-C-methyl-D-erythritol kinase (EC 2.7.1.148), encoded by WP_007040431.1.
- 2-phospho-4-(cytidine 5'-diphospho)-2-C-methyl-D-erythritol -> 2-C-methyl-D-erythritol 2,4-cyclodiphosphate + CMP in the cytosol. 2-C-methyl-D-erythritol 2,4-cyclodiphosphate synthase (EC 4.6.1.12), encoded by WP_007042052.1.
- 2-C-methyl-D-erythritol 2,4-cyclodiphosphate + NADH -> 1-hydroxy-2-methyl-2-(E)-butenyl 4-diphosphate + H2O + NAD+ in the cytosol. 2C-methyl-D-erythritol 2,4 cyclodiphosphate dehydratase, encoded by WP_007039318.1 or WP_007042196.1.
- H+ + 1-hydroxy-2-methyl-2-(E)-butenyl 4-diphosphate + NADH -> Dimethylallyl diphosphate + H2O + NAD+ in the cytosol. 1-hydroxy-2-methyl-2-(E)-butenyl 4-diphosphate reductase (dmpp) (EC 1.17.1.2), encoded by WP_007040703.1 or WP_007041690.1.
- Dimethylallyl diphosphate + Isopentenyl diphosphate -> Geranyl diphosphate + Diphosphate in the cytosol. Dimethylallyltranstransferase (EC 2.5.1.1), encoded by WP_007039485.1 or WP_007040178.1.
- Geranyl diphosphate + Isopentenyl diphosphate -> Farnesyl diphosphate + Diphosphate in the cytosol. Geranyltranstransferase (EC 2.5.1.10), encoded by WP_007039485.1 or WP_007040178.1 or WP_007042779.1.
- Farnesyl diphosphate + 5 Isopentenyl diphosphate -> All-trans-Octaprenyl diphosphate + 5 Diphosphate in the cytosol. Octaprenyl pyrophosphate synthase (EC 2.5.1.90), encoded by WP_007039703.1.
- 1,4-Dihydroxy-2-naphthoate + All-trans-Octaprenyl diphosphate -> 2-Demethylmenaquinone 8 + CO2 + H+ + Diphosphate in the cytosol. 1,4-dihydroxy-2-naphthoate octaprenyltransferase, encoded by WP_040844289.1.
- 2-Demethylmenaquinone 8 + S-Adenosyl-L-methionine -> S-Adenosyl-L-homocysteine + H+ + Menaquinone 8 in the cytosol. S-adenosylmethione:2-demethylmenaquinone methyltransferase, encoded by WP_007039226.1 or WP_007041019.1.
- L-Aspartate + Menaquinone 8 -> H+ + Iminoaspartate + Menaquinol 8 in the cytosol. L-aspartate oxidase, encoded by WP_007040071.1.
- Dihydroxyacetone phosphate + Iminoaspartate -> 2 H2O + Phosphate + Quinolinate in the cytosol. Quinolinate synthase (EC 2.5.1.72), encoded by WP_007039158.1.
- 2 H+ + 5-Phospho-alpha-D-ribose 1-diphosphate + Quinolinate -> CO2 + Nicotinate D-ribonucleotide + Diphosphate in the cytosol. Nicotinate-nucleotide diphosphorylase (carboxylating) (EC 2.4.2.19), encoded by WP_007038733.1 or WP_007042077.1.
- 1,4-Dihydroxy-2-naphthoate + H+ + All-trans-Octaprenyl diphosphate -> 2-Demethylmenaquinol 8 + CO2 + Diphosphate in the cytosol. 1,4-dihydroxy-2-naphthoate octaprenyltransferase (EC 2.5.1.74), encoded by WP_040844289.1.
- 2-Demethylmenaquinol 8 + S-Adenosyl-L-methionine -> S-Adenosyl-L-homocysteine + H+ + Menaquinol 8 in the cytosol. S-adenosylmethione:2-demthylmenaquinole methyltransferase (menaquinone 8) (EC 2.1.1.163), encoded by WP_007039226.1 or WP_007042025.1.
- 4-Hydroxybenzoate + All-trans-Octaprenyl diphosphate -> 3-Octaprenyl-4-hydroxybenzoate + Diphosphate in the cytosol. Hydroxybenzoate octaprenyltransferase (EC 2.5.1.39), encoded by WP_007040421.1.
- 3-Octaprenyl-4-hydroxybenzoate + H+ -> 2-Octaprenylphenol + CO2 in the cytosol. Octaprenyl-hydroxybenzoate decarboxylase (EC 4.1.1.98), encoded by WP_007040014.1.
- 2-Octaprenylphenol + 0.5 O2 -> 2-Octaprenyl-6-hydroxyphenol in the cytosol. 2-Octaprenylphenol hydroxylase, encoded by WP_007039224.1.
- Farnesyl diphosphate + 8 Isopentenyl diphosphate -> 8 Diphosphate + Undecaprenyl diphosphate in the cytosol. Undecaprenyl diphosphate synthase (EC 2.5.1, 2.5.1.31, 2.5.1.), encoded by WP_007042249.1.
- Isopentenyl diphosphate <-> Dimethylallyl diphosphate in the cytosol. Isopentenyl-diphosphate D-isomerase (EC 5.3.3.2), encoded by WP_007039468.1.
- H+ + 1-hydroxy-2-methyl-2-(E)-butenyl 4-diphosphate + NADH -> H2O + Isopentenyl diphosphate + NAD+ in the cytosol. 1-hydroxy-2-methyl-2-(E)-butenyl 4-diphosphate reductase (ipdp) (EC 1.17.1.2), encoded by WP_007040703.1 or WP_007041690.1.
- 2-C-methyl-D-erythritol 2,4-cyclodiphosphate + 2 Flavodoxin reduced + H+ -> 2 Flavodoxin semi oxidized + 1-hydroxy-2-methyl-2-(E)-butenyl 4-diphosphate + H2O in the cytosol. 2C-methyl-D-erythritol 2,4 cyclodiphosphate dehydratase, encoded by WP_007042196.1 and WP_007042268.1.
- 1-deoxy-D-xylulose 5-phosphate + NAD+ + O-Phospho-4-hydroxy-L-threonine -> CO2 + H+ + 2 H2O + NADH + Pyridoxine 5'-phosphate + Phosphate in the cytosol. Pyridoxine 5'-phosphate synthase, encoded by WP_007039780.1 and WP_007040083.1.
- O2 + Pyridoxine 5'-phosphate -> Hydrogen peroxide + Pyridoxal 5'-phosphate in the cytosol. Pyridoxine 5'-phosphate oxidase (EC 1.4.3.5), encoded by WP_007041021.1.
- D-Alanine + Pyridoxal 5'-phosphate -> Pyridoxamine 5'-phosphate + Pyruvate in the cytosol. D-alanine transaminase, encoded by WP_007042624.1.
- H2O + Pyridoxamine 5'-phosphate -> Phosphate + Pyridoxamine in the cytosol. Hypothetical enyme (EC 3.1.3.74), encoded by WP_007042048.1.
- ATP + Pyridoxamine -> ADP + H+ + Pyridoxamine 5'-phosphate in the cytosol. Pyridoxamine kinase (EC 2.7.1.35), no gene assigned.
- H2O + O2 + Pyridoxamine 5'-phosphate -> Hydrogen peroxide + Ammonium + Pyridoxal 5'-phosphate in the cytosol. Pyridoxamine 5'-phosphate oxidase (EC 1.4.3.5), encoded by WP_007041021.1.
- L-Alanine + Pyridoxal 5'-phosphate -> Pyridoxamine 5'-phosphate + Pyruvate in the cytosol. Alanine transaminase, encoded by WP_007042624.1.
- H2O + Pyridoxine 5'-phosphate -> Phosphate + Pyridoxine in the cytosol. Pyridoxine 5-phosphate phosphatase (EC 3.1.3.74), encoded by WP_007042048.1.
- ATP + Pyridoxine -> ADP + H+ + Pyridoxine 5'-phosphate in the cytosol. Pyridoxine kinase (EC 2.7.1.35), no gene assigned.
- ATP + L-Cysteine + 1-deoxy-D-xylulose 5-phosphate + L-Tyrosine -> 4-Methyl-5-(2-phosphoethyl)-thiazole + L-Alanine + AMP + CO2 + H+ + H2O + Diphosphate + 4-Hydroxy-benzyl alcohol in the cytosol. Thiazole phosphate synthesis, encoded by WP_007039329.1 or WP_007041691.1 or WP_007042617.1.
- 2-Methyl-4-amino-5-hydroxymethylpyrimidine diphosphate + 4-Methyl-5-(2-phosphoethyl)-thiazole + H+ -> Diphosphate + Thiamin monophosphate in the cytosol. Thiamine-phosphate diphosphorylase (EC 2.5.1.3), encoded by WP_007043142.1.
- ATP + Thiamin monophosphate -> ADP + Thiamine diphosphate in the cytosol. Thiamine-phosphate kinase (EC 2.7.4.16), encoded by WP_007042617.1.
- ATP + Dehydroglycine + 1-deoxy-D-xylulose 5-phosphate + H+ + IscS with bound sulfur + NADPH -> 4-Methyl-5-(2-phosphoethyl)-thiazole + AMP + CO2 + 2 H2O + IscS sulfur acceptor protein + NADP+ + Diphosphate in the cytosol. Thiazole phosphate synthesis, no gene assigned.
- L-Cysteine + IscS sulfur acceptor protein -> L-Alanine + IscS with bound sulfur in the cytosol. ISC Cysteine desulfuration, encoded by WP_007038748.1.
- [2Fe-1S] desulfurated iron-sulfur cluster + IscS with bound sulfur + IscU scaffold protein -> 4 H+ + IscS sulfur acceptor protein + IscU with bound [2Fe-2S] cluster in the cytosol. ISC [2Fe-2S] regeneration, encoded by WP_007038747.1 and WP_007038748.1.
- FADH2 + 2 Fe2+ + 2 IscS with bound sulfur + IscU with bound [2Fe-2S] cluster -> FAD + 6 H+ + 2 IscS sulfur acceptor protein + IscU with two bound [2Fe-2S] clusters in the cytosol. ISC [2Fe-2S] Synthesis II, encoded by WP_007038747.1 and WP_007038748.1.
- FADH2 + 2 H+ + IscU with two bound [2Fe-2S] clusters -> FAD + IscU with bound [4Fe-4S] cluster in the cytosol. ISC [4Fe-4S] Reduction, encoded by WP_007038747.1 and WP_007038748.1.
- 4 H+ + IscU with bound [4Fe-4S] cluster -> [4Fe-4S] iron-sulfur cluster + IscU scaffold protein in the cytosol. ISC [4Fe-4S] Transfer, encoded by WP_007038747.1 and WP_007038748.1.
- [4Fe-4S] iron-sulfur cluster + 2 S-Adenosyl-L-methionine + H+ + NAD+ + Octanoate (protein bound) -> [2Fe-2S] iron-sulfur cluster + 2 5'-Deoxyadenosine + 2 Fe2+ + Lipoate (protein bound) + 2 L-Methionine + NADH in the cytosol. Lipoate synthase, encoded by WP_007039467.1.
- [2Fe-2S] iron-sulfur cluster + S-Adenosyl-L-methionine + Dethiobiotin -> [2Fe-1S] desulfurated iron-sulfur cluster + Biotin + 5'-Deoxyadenosine + H+ + L-Methionine in the cytosol. Biotin synthase, encoded by WP_007040395.1.
- [2Fe-1S] desulfurated iron-sulfur cluster + ATP + H2O + SufBCD scaffold complex + SufSE with bound sulfur -> ADP + 5 H+ + Phosphate + SufBCD with bound [2Fe-2S] cluster + SufSE sulfur acceptor complex in the cytosol. SUF [2Fe-2S] regeneration, encoded by WP_007040712.1 and WP_007040713.1 and WP_007040714.1 and WP_007040755.1 and WP_007042224.1.
- 4 H+ + SufBCD with bound [2Fe-2S] cluster -> [2Fe-2S] iron-sulfur cluster + SufBCD scaffold complex in the cytosol. SUF [2Fe-2S] Transfer, no gene assigned.
- L-Cysteine + SufSE sulfur acceptor complex -> L-Alanine + SufSE with bound sulfur in the cytosol. SUF Cysteine desulfuration, encoded by WP_007040755.1 and WP_007042224.1.
- Dethiobiotin + 2 Sulfur <-> Biotin + Hydrogen sulfide in the cytosol. Biotin synthase (EC 2.8.1.6), encoded by WP_007039334.1.
- 5'-Deoxyadenosine + H2O -> 5'-deoxyribose + Adenine in the cytosol. 5'-deoxyadenosine nuclosidase, no gene assigned.
- Fe2+ + Protoporphyrin -> 2 H+ + Protoheme in the cytosol. Ferrochelatase (EC 4.99.1.1), encoded by WP_007042094.1.
- Fe2+ + Sirohydrochlorin -> 3 H+ + Siroheme in the cytosol. Sirohydrochlorin ferrochelatase (EC 4.99.1.4), encoded by WP_040843901.1.
- 4 H+ + IscU with bound [2Fe-2S] cluster -> [2Fe-2S] iron-sulfur cluster + IscU scaffold protein in the cytosol. ISC [2Fe-2S] Transfer, encoded by WP_007038747.1 and WP_007038748.1.
- IscS with bound sulfur + MoaD Protein with bound AMP + NADH -> AMP + IscS sulfur acceptor protein + MoaD Protein with thiocarboxylate + NAD+ in the cytosol. MoaD sulfuration (nadh, assumed), no gene assigned.
- Cyclic pyranopterin monophosphate + Cu2+ + 2 MoaD Protein with thiocarboxylate -> 5 H+ + 2 MoaD Protein with carboxylate + Molybdopterin in the cytosol. Molybdopterin synthase, encoded by WP_007039805.1 and WP_007042149.1.
- ATP + H+ + MoaD Protein with carboxylate -> MoaD Protein with bound AMP + Diphosphate in the cytosol. Molybdopterin synthase sulfurylase, encoded by WP_007040424.1.
- ATP + H+ + Molybdopterin -> Adenylated molybdopterin + Diphosphate in the cytosol. Molybdopterin adenylyltransferase (EC 2.7.7.75), encoded by WP_007039803.1.
- Molybdenum cofactor + Adenylated molybdopterin -> AMP + Bis-molybdenum cofactor + Cu2+ in the cytosol. Bis-molybdenum cofactor synthase, encoded by WP_007039804.1.
- Bis-molybdenum cofactor + GTP + H+ -> Bis-molybdopterin mono-guanine dinucleotide + Diphosphate in the cytosol. Bis-molybdopterin guanine dinucleotide synthase (single GDP), encoded by WP_007041652.1 or (WP_007039101.1 and WP_007041652.1).
- Bis-molybdopterin mono-guanine dinucleotide + GTP + H+ -> Bis-molybdopterin guanine dinucleotide + Diphosphate in the cytosol. Bis-molybdopterin guanine dinucleotide synthase, encoded by WP_007041652.1 or (WP_007039101.1 and WP_007041652.1).
- 2 H+ + Molybdate + Adenylated molybdopterin -> AMP + Cu2+ + H2O + Molybdenum cofactor in the cytosol. Molybdenum cofactor synthase, encoded by WP_007039804.1.
- ATP + L-Cysteine + L-Glutamate -> ADP + Gamma-L-Glutamyl-L-cysteine + H+ + Phosphate in the cytosol. Gamma-glutamylcysteine synthetase (EC 6.3.2.2), encoded by WP_007039754.1.
- ATP + Gamma-L-Glutamyl-L-cysteine + Glycine -> ADP + Reduced glutathione + H+ + Phosphate in the cytosol. Glutathione synthetase (EC 6.3.2.3), encoded by WP_007040801.1.
- Oxidized glutathione + H+ + NADPH <-> 2 Reduced glutathione + NADP+ in the cytosol. Glutathione oxidoreductase (EC 1.8.1.7), encoded by WP_007041676.1.
- ATP + L-Glutamate + TRNA (Glu) -> AMP + L-Glutamyl-tRNA(Glu) + Diphosphate in the cytosol. Glutamyl-tRNA synthetase (EC 6.1.1.24), encoded by WP_007038760.1 or WP_007041340.1.
- L-Glutamyl-tRNA(Glu) + H+ + NADPH -> L-Glutamate 1-semialdehyde + NADP+ + TRNA (Glu) in the cytosol. Glutamyl-tRNA reductase (EC 1.2.1.70), encoded by WP_007040429.1.
- L-Glutamate 1-semialdehyde <-> 5-Amino-4-oxopentanoate in the cytosol. Glutamate-1-semialdehyde aminotransferase (EC 5.4.3.8), encoded by WP_007043143.1.
- 2 5-Amino-4-oxopentanoate -> H+ + 2 H2O + Porphobilinogen in the cytosol. Porphobilinogen synthase (EC 4.2.1.24), encoded by WP_007040843.1.
- H2O + 4 Porphobilinogen -> Hydroxymethylbilane + 4 Ammonium in the cytosol. Hydroxymethylbilane synthase (EC 4.3.1.8), encoded by WP_007040007.1.
- Hydroxymethylbilane -> H2O + Uroporphyrinogen III in the cytosol. Uroporphyrinogen-III synthase (EC 4.2.1.75), encoded by WP_007040008.1.
- 2 S-Adenosyl-L-methionine + Uroporphyrinogen III -> 2 S-Adenosyl-L-homocysteine + Dihydrosirohydrochlorin + H+ in the cytosol. Uroporphyrinogen methyltransferase (EC 2.1.1.107), encoded by WP_040843901.1.
- Dihydrosirohydrochlorin + NAD+ -> H+ + NADH + Sirohydrochlorin in the cytosol. Sirohydrochlorin dehydrogenase (NAD) (EC 1.3.1.76), encoded by WP_040843901.1.
- 4 H+ + Uroporphyrinogen III -> 4 CO2 + Coproporphyrinogen III in the cytosol. Uroporphyrinogen decarboxylase (uroporphyrinogen III) (EC 4.1.1.37), encoded by WP_007042161.1.
- Coproporphyrinogen III + 2 H+ + O2 -> 2 CO2 + 2 H2O + Protoporphyrinogen IX in the cytosol. Coproporphyrinogen oxidase (O2 required) (EC 1.3.3.3), encoded by WP_007040840.1.
- 1.5 O2 + Protoporphyrinogen IX -> 3 H2O + Protoporphyrin in the cytosol. Protoporphyrinogen oxidase (aerobic) (EC 1.3.3.4), encoded by WP_007040427.1.
- 2 S-Adenosyl-L-methionine + Coproporphyrinogen III -> 2 CO2 + 2 5'-Deoxyadenosine + 2 L-Methionine + Protoporphyrinogen IX in the cytosol. Oxygen Independent coproporphyrinogen-III oxidase (EC 1.3.99.22), encoded by WP_007039966.1 or WP_007042165.1.
- L-Glutamate + 2-Oxo-3-hydroxy-4-phosphobutanoate <-> 2-Oxoglutarate + O-Phospho-4-hydroxy-L-threonine in the cytosol. O-Phospho-4-hydroxy-L-threonine:2-oxoglutarate aminotransferase (EC 2.6.1.52), encoded by WP_007038767.1 or WP_007042940.1.
- 5-amino-1-(5-phospho-D-ribosyl)imidazole + H2O -> 4-Amino-2-methyl-5-phosphomethylpyrimidine + 2 Formate + 4 H+ in the cytosol. 4-amino-2-methyl-5-phosphomethylpyrimidine synthetase, encoded by WP_007038928.1.
- 4-Amino-2-methyl-5-phosphomethylpyrimidine + ATP -> 2-Methyl-4-amino-5-hydroxymethylpyrimidine diphosphate + ADP in the cytosol. Phosphomethylpyrimidine kinase (EC 2.7.4.7), encoded by WP_007043141.1 or WP_007043142.1.
- 5-amino-1-(5-phospho-D-ribosyl)imidazole + H2O + NAD+ -> 4-Amino-2-methyl-5-phosphomethylpyrimidine + 2 Formate + 3 H+ + NADH in the cytosol. 4-amino-2-methyl-5-phosphomethylpyrimidine synthetase, encoded by WP_007038928.1.
- L-Aspartate + H+ -> Beta-Alanine + CO2 in the cytosol. Aspartate 1-decarboxylase (EC 4.1.1.15), encoded by WP_007039428.1.
- Beta-Alanine + ATP + (R)-Pantoate -> AMP + H+ + (R)-Pantothenate + Diphosphate in the cytosol. Pantothenate synthase (EC 6.3.2.1), encoded by WP_007039429.1.
- ATP + (R)-Pantothenate -> D-4'-Phosphopantothenate + ADP + H+ in the cytosol. Pantothenate kinase (EC 2.7.1.33), encoded by WP_007040318.1.
- D-4'-Phosphopantothenate + CTP + L-Cysteine -> N-((R)-4-Phosphopantothenoyl)-L-cysteine + CMP + H+ + Diphosphate in the cytosol. Phosphopantothenate-cysteine ligase (EC 6.3.2.5), encoded by WP_007040835.1.
- N-((R)-4-Phosphopantothenoyl)-L-cysteine + H+ -> CO2 + Pantetheine 4'-phosphate in the cytosol. Phosphopantothenoylcysteine decarboxylase (EC 4.1.1.36), encoded by WP_007040835.1.
- ATP + H+ + Pantetheine 4'-phosphate -> Dephospho-CoA + Diphosphate in the cytosol. Pantetheine-phosphate adenylyltransferase (EC 2.7.7.3), encoded by WP_007038836.1.
- ATP + Dephospho-CoA -> ADP + CoA + H+ in the cytosol. Dephospho-CoA kinase (EC 2.7.1.24), encoded by WP_007042110.1.
- L-Aspartate + Ubiquinone-8 -> H+ + Iminoaspartate + Ubiquinol-8 in the cytosol. L-aspartate oxidase, encoded by WP_007040071.1.
- L-Aspartate + Fumarate -> H+ + Iminoaspartate + Succinate in the cytosol. L-aspartate oxidase (EC 1.5.99), encoded by WP_007040071.1.
- L-Aspartate + O2 -> H+ + Hydrogen peroxide + Iminoaspartate in the cytosol. L-aspartate oxidase (EC 1.4.3.16), encoded by WP_007040071.1.
- L-Cysteine + Dethiobiotin -> L-Alanine + Biotin + 2 H+ in the cytosol. Biotin synthase (ala-L producing), encoded by WP_007040395.1.
- S-Adenosyl-L-methionine + Dethiobiotin + Sulfur -> Biotin + 5'-Deoxyadenosine + H+ + L-Methionine in the cytosol. Biotin synthase (EC 2.8.1.6), encoded by WP_007040395.1.
- Chorismate -> 4-Hydroxybenzoate + Pyruvate in the cytosol. Chorismate pyruvate lyase (EC 4.1.3.40), encoded by WP_007042503.1.
- GTP + H2O -> Cyclic pyranopterin monophosphate + Diphosphate in the cytosol. Cyclic pyranopterin monophosphate synthase (EC 4.1.99.18), no gene assigned.
- D-Ribulose 5-phosphate -> 3,4-dihydroxy-2-butanone 4-phosphate + Formate + H+ in the cytosol. 3,4-Dihydroxy-2-butanone-4-phosphate synthase (EC 4.1.99.12), encoded by WP_007039500.1 or WP_040845510.1.
- 4-(1-D-Ribitylamino)-5-aminouracil + 3,4-dihydroxy-2-butanone 4-phosphate -> 6,7-Dimethyl-8-(1-D-ribityl)lumazine + 2 H2O + Phosphate in the cytosol. Riboflavin synthase (EC 2.5.1.78), encoded by WP_007042619.1.
- 2 6,7-Dimethyl-8-(1-D-ribityl)lumazine -> 4-(1-D-Ribitylamino)-5-aminouracil + Riboflavin in the cytosol. Riboflavin synthase (EC 2.5.1.9), encoded by WP_007042621.1.
- ATP + Riboflavin -> ADP + FMN + H+ in the cytosol. Riboflavin kinase (EC 2.7.1.26), encoded by WP_007040668.1 or WP_007041338.1.
- ATP + FMN + H+ -> FAD + Diphosphate in the cytosol. FMN adenylyltransferase (EC 2.7.7.2), encoded by WP_007040668.1.
- FMN + H+ + NADH -> Reduced FMN + NAD+ in the cytosol. FMN reductase (EC 1.5.1.42), encoded by WP_007039348.1 or WP_007042308.1.
- FMN + H+ + NADPH -> Reduced FMN + NADP+ in the cytosol. FMN reductase (EC 1.5.1.39), encoded by WP_007042308.1.
- 2,3-dihydroxybenzoylserine + H2O -> 2,3-Dihydroxybenzoate + L-Serine in the cytosol. 2,3-dihydroxybenzoylserine hydrolase, no gene assigned.
- 2,3-Dihydroxybenzoate + ATP -> (2,3-Dihydroxybenzoyl)adenylate + Diphosphate in the cytosol. 2,3-dihydroxybenzoate adenylate synthase (EC 2.7.7.58), no gene assigned.
- 3 (2,3-Dihydroxybenzoyl)adenylate + 3 L-seryl-AMP -> 6 AMP + Enterochelin + 6 H+ in the cytosol. Enterochelin synthase, no gene assigned.
- ATP + H+ + L-Serine <-> Diphosphate + L-seryl-AMP in the cytosol. (L-seryl)adenylate synthase, encoded by WP_007042023.1.
- D-Erythrose 4-phosphate + H2O + NAD+ <-> 4-Phospho-D-erythronate + 2 H+ + NADH in the cytosol. Erythrose 4-phosphate dehydrogenase (EC 1.2.1.72), encoded by WP_007041765.1.
- 4-Phospho-D-erythronate + NAD+ <-> H+ + NADH + 2-Oxo-3-hydroxy-4-phosphobutanoate in the cytosol. Erythronate 4-phosphate (4per) dehydrogenase (EC 1.1.1.290), no gene assigned.
- ATP + GDP -> AMP + H+ + Guanosine 3',5'-bis(diphosphate) in the cytosol. GDP diphosphokinase (EC 2.7.6.5), encoded by WP_007039213.1 or WP_007039559.1 or WP_007040814.1.
- H2O + Guanosine 3',5'-bis(diphosphate) -> GDP + Diphosphate in the cytosol. Guanosine-3',5'-bis(diphosphate) 3'-diphosphatase (EC 3.1.7.2), encoded by WP_007040814.1.
- Reduced glutathione + H2O -> Cys-Gly + L-Glutamate in the periplasm. Glutathione hydralase (periplasmic) (EC 3.4.19, 3.4.19.13), encoded by WP_007040629.1.
- GTP + H2O -> 2-Amino-4-hydroxy-6-(erythro-1,2,3-trihydroxypropyl)dihydropteridine triphosphate + Formate + H+ in the cytosol. GTP cyclohydrolase I (EC 3.5.4.16), encoded by WP_007040177.1 or WP_007041017.1 or WP_007042036.1.
- 2-Amino-4-hydroxy-6-(erythro-1,2,3-trihydroxypropyl)dihydropteridine triphosphate + H2O -> Dihydroneopterin monophosphate + H+ + Diphosphate in the cytosol. Dihydroneopterin triphosphate pyrophosphatase (EC 3.6.1.67), encoded by WP_007039569.1 or WP_007040338.1 or WP_007040366.1 or WP_007040698.1 or WP_007041378.1 or WP_040844897.1.
- Dihydroneopterin monophosphate + H2O -> Dihydroneopterin + Phosphate in the cytosol. Dihydroneopterin monophosphate dephosphorylase (EC 3.6.1.-), encoded by WP_007040366.1 or WP_007040735.1 or WP_007041378.1 or WP_040844897.1.
- Dihydroneopterin <-> 6-hydroxymethyl dihydropterin + Glycolaldehyde in the cytosol. Dihydroneopterin aldolase reversible (EC 4.1.2.25), encoded by WP_007041211.1.
- 6-hydroxymethyl dihydropterin + ATP -> 6-hydroxymethyl-dihydropterin pyrophosphate + AMP + H+ in the cytosol. 6-hydroxymethyl-dihydropterin pyrophosphokinase (EC 2.7.6.3), encoded by WP_007039120.1.
- GTP + 3 H2O -> 2,5-Diamino-6-(ribosylamino)-4-(3H)-pyrimidinone 5'-phosphate + Formate + 2 H+ + Diphosphate in the cytosol. GTP cyclohydrolase II (25drapp) (EC 3.5.4.25), encoded by WP_040845510.1.
- 2,5-Diamino-6-(ribosylamino)-4-(3H)-pyrimidinone 5'-phosphate + H+ + H2O -> 5-Amino-6-(5'-phosphoribosylamino)uracil + Ammonium in the cytosol. Diaminohydroxyphosphoribosylaminopryrimidine deaminase (25drapp) (EC 3.5.4.26), encoded by WP_007041302.1 or WP_007042622.1.
- 5-Amino-6-(5'-phosphoribosylamino)uracil + H+ + NADPH -> 5-Amino-6-(5'-phosphoribitylamino)uracil + NADP+ in the cytosol. 5-amino-6-(5-phosphoribosylamino)uracil reductase (EC 1.1.1.193), encoded by WP_007041302.1 or WP_007042622.1.
- 5-Amino-6-(5'-phosphoribitylamino)uracil + H2O -> 4-(1-D-Ribitylamino)-5-aminouracil + Phosphate in the cytosol. Pyrimidine phosphatase (EC 3.1.3.-), encoded by WP_007041018.1.
- ATP + GTP -> AMP + Guanosine 3'-diphosphate 5'-triphosphate + H+ in the cytosol. GTP diphosphokinase (EC 2.7.6.5), encoded by WP_007039213.1 or WP_007039559.1.
- Guanosine 3'-diphosphate 5'-triphosphate + H2O -> GTP + Diphosphate in the cytosol. Guanosine 3'-diphosphate 5'-triphosphate 3'-diphosphatase (EC 3.1.7.2), encoded by WP_007040814.1.
- Guanosine 3'-diphosphate 5'-triphosphate + H2O -> H+ + Phosphate + Guanosine 3',5'-bis(diphosphate) in the cytosol. Guanosine-5'-triphosphate,3'-diphosphate diphosphatase (EC 3.6.1.40), encoded by WP_007039737.1.
- 4-Amino-5-hydroxymethyl-2-methylpyrimidine + ATP -> 4-Amino-2-methyl-5-phosphomethylpyrimidine + ADP + H+ in the cytosol. Hydroxymethylpyrimidine kinase (ATP) (EC 2.7.1.49), encoded by WP_007040175.1 or WP_007043141.1 or WP_007043142.1.
- Chorismate <-> Isochorismate in the cytosol. Isochorismate synthase (EC 5.4.4.2), encoded by WP_007040268.1.
- H+ + Octanoyl-ACP (n-C8:0ACP) -> Acyl carrier protein + Octanoate (protein bound) in the cytosol. Lipoyl(octanoyl) transferase, encoded by WP_007038899.1.
- 3-Methyl-2-oxobutanoate + H2O + 5,10-Methylenetetrahydrofolate -> 2-Dehydropantoate + 5,6,7,8-Tetrahydrofolate in the cytosol. 3-methyl-2-oxobutanoate hydroxymethyltransferase (EC 2.1.2.11), encoded by WP_007039430.1.
- 2-Dehydropantoate + H+ + NADPH -> NADP+ + (R)-Pantoate in the cytosol. 2-dehydropantoate 2-reductase (EC 1.1.1.169), encoded by WP_007038869.1.
- H2O + NAD+ -> AMP + 2 H+ + NMN in the cytosol. NAD diphosphatase (EC 3.6.1.9), encoded by WP_007041319.1.
- ATP + H+ + NMN -> NAD+ + Diphosphate in the cytosol. Nicotinamide-nucleotide adenylyltransferase (EC 2.7.7.18), encoded by WP_007039048.1 or WP_007039789.1.
- ATP + NAD+ -> ADP + H+ + NADP+ in the cytosol. NAD kinase (EC 2.7.1.23), encoded by WP_007040603.1.
- H2O + NAD+ -> ADPribose + H+ + Nicotinamide in the cytosol. NAD nucleosidase (EC 3.5.1.-), no gene assigned.
- H2O + Nicotinamide -> Nicotinate + Ammonium in the cytosol. Nicotinamidase (EC 3.5.1.19), encoded by WP_007039338.1.
- ATP + Deamino-NAD+ + Ammonium -> AMP + H+ + NAD+ + Diphosphate in the cytosol. NAD synthase (nh3) (EC 6.3.1.5), encoded by WP_007039746.1.
- H2O + NMN -> Phosphate + N Ribosylnicotinamide C11H15N2O5 in the extracellular space. Nmn hydrolysis (EC 3.1.3.5), encoded by WP_007039435.1.
- 2-Succinyl-6-hydroxy-2,4-cyclohexadiene-1-carboxylate -> H2O + O-Succinylbenzoate in the cytosol. O-succinylbenzoate-CoA synthase (EC 4.2.1.113), encoded by WP_007040272.1.
- ATP + CoA + O-Succinylbenzoate -> AMP + Diphosphate + O-Succinylbenzoyl-CoA in the cytosol. O-succinylbenzoate-CoA ligase (EC 6.2.1.26), encoded by WP_050984664.1.
- H+ + O-Succinylbenzoyl-CoA -> 1,4-dihydroxy-2-napthoyl-CoA + H2O in the cytosol. 1,4-dihydroxy-2-napthoyl-CoA synthase, encoded by WP_007040270.1.
- 1,4-dihydroxy-2-napthoyl-CoA + H2O -> CoA + 1,4-Dihydroxy-2-naphthoate + H+ in the cytosol. 1,4-dihydroxy-2-napthoyl-CoA thioesterase, encoded by WP_007042602.1.
- O-Succinylbenzoyl-CoA -> CoA + 1,4-Dihydroxy-2-naphthoate in the cytosol. Naphthoate synthase (EC 4.1.3.36), encoded by WP_007040270.1 or WP_007042187.1.
- S-Adenosyl-L-methionine + NADPH + L-Tyrosine -> P-Cresol + 5'-Deoxyadenosine + Dehydroglycine + H+ + L-Methionine + NADP+ in the cytosol. Tyrosine lyase (EC 4.1.99.19), encoded by WP_007042156.1.